Organism: Nitrospirillum iridis. Proteins placed by automatic annotation (unreviewed entries).

Sub-pathway: sn-glycerol 3-phosphate from glycerol
Step 1 of 1: glycerol kinase (EC 2.7.1.30). Genes: glpK (FHS74_003023, A0A7X0ED80)
  glycerol + ATP = sn-glycerol 3-phosphate + ADP + H(+) [RHEA:21644]

Pathway: glycerol degradation via glycerol kinase pathway (polyol metabolism) in Nitrospirillum iridis.
